# RNA biosynthesis > RNA polymerase II-dependent transcription > transcription co-activation > MEDIATOR complex > other components > component MED34

Organism: Musa acuminata
Source: MapMan bin assignment (PLAZA 5.0)

Genes assigned to this bin (1):
- Ma04_g34140

Identifier: 15.3.4.4.5.3
Parent bin: RNA biosynthesis > RNA polymerase II-dependent transcription > transcription co-activation > MEDIATOR complex > other components
